A KEGG organism pathway
Organism: Pseudomonas marincola (Prokaryotes > Bacteria > other Gammaproteobacteria > Pseudomonas)
Derived from the reference map by orthology, which does not show that the pathway is active here.
Only part of this genome's gene assignments is listed here.

[Reaction sequence 1]
1) Sulfate <=> Adenylyl sulfate. ATP + Sulfate <=> Diphosphate + Adenylyl sulfate (R00529, EC 2.7.7.4). Catalysed by bifunctional enzyme CysN/CysC: cysNC (PMYSY11_3696); sulfate adenylyltransferase subunit 2: cysD (PMYSY11_3697).
2) Adenylyl sulfate => 3'-Phosphoadenylyl sulfate. ATP + Adenylyl sulfate <=> ADP + 3'-Phosphoadenylyl sulfate (R00509, EC 2.7.1.25). Catalysed by bifunctional enzyme CysN/CysC: cysNC.
3) 3'-Phosphoadenylyl sulfate => Sulfite. Thioredoxin + 3'-Phosphoadenylyl sulfate <=> Thioredoxin disulfide + Sulfite + Adenosine 3',5'-bisphosphate (R02021, EC 1.8.4.8). Catalysed by phosphoadenosine phosphosulfate reductase: cysH (PMYSY11_2559).
4) Sulfite <=> Hydrogen sulfide. Hydrogen sulfide + 3 NADP+ + 3 H2O <=> Sulfite + 3 NADPH + 3 H+ (R00858, EC 1.8.1.2). Catalysed by sulfite reductase (NADPH) flavoprotein alpha-component: PMYSY11_4463; sulfite reductase (NADPH) hemoprotein beta-component: PMYSY11_2482.

[Reaction sequence 2]
1) L-Serine => O-Acetyl-L-serine. L-Serine + Acetyl-CoA <=> O-Acetyl-L-serine + CoA (R00586, EC 2.3.1.30). Catalysed by serine O-acetyltransferase: cysE (PMYSY11_1003).
2) O-Acetyl-L-serine + Hydrogen sulfide => L-Cysteine. O-Acetyl-L-serine + Hydrogen sulfide <=> L-Cysteine + Acetate (R00897, EC 2.5.1.47). Catalysed by cysteine synthase: cysK (PMYSY11_1795).

[Reaction sequence 3 (genes listed for only part of it)]
1) S,S-Dimethyl-beta-propiothetin => 3-(Methylthio)propanoate. Reaction R10333.
2) 3-(Methylthio)propanoate => 3-(Methylthio)propanoyl-CoA. ATP + 3-(Methylthio)propanoate + CoA <=> AMP + Diphosphate + 3-(Methylthio)propanoyl-CoA (R10820, EC 6.2.1.44). Catalysed by 3-(methylthio)propionyl---CoA ligase: PMYSY11_0365, PMYSY11_2294.
3) 3-(Methylthio)propanoyl-CoA => 3-(Methylthio)acryloyl-CoA. 3-(Methylthio)propanoyl-CoA + Acceptor <=> 3-(Methylthio)acryloyl-CoA + Reduced acceptor (R11130, EC 1.3.99.41). Catalysed by 3-(methylsulfanyl)propanoyl-CoA dehydrogenase: dmdC (PMYSY11_2296), dmdC (PMYSY11_3861), dmdC (PMYSY11_3862), dmdC (PMYSY11_3863).
4) 3-(Methylthio)acryloyl-CoA => Methanethiol + Acetaldehyde. Reaction R10936.

[Further reactions]
* Thiosulfate => Tetrathionate. 2 Thiosulfate + 2 Ferricytochrome c <=> Tetrathionate + 2 Ferrocytochrome c (R00029, EC 1.8.2.2). Catalysed by thiosulfate dehydrogenase: PMYSY11_0532, tsdA (PMYSY11_0602).
* 3'-Phosphoadenylyl sulfate => Adenylyl sulfate. 3'-Phosphoadenylyl sulfate + H2O <=> Adenylyl sulfate + Orthophosphate (R00508, EC 3.1.3.7). Catalysed by 3'(2'), 5'-bisphosphate nucleotidase: cysQ (PMYSY11_0331).
* O-Succinyl-L-homoserine + Hydrogen sulfide => Succinate + L-Homocysteine. O-Succinyl-L-homoserine + Hydrogen sulfide <=> L-Homocysteine + Succinate (R01288, EC 2.5.1.-). Catalysed by O-succinylhomoserine sulfhydrylase: metZ (PMYSY11_2916).
* Thiosulfate => Sulfite. Thiosulfate + Cyanide ion <=> Sulfite + Thiocyanate (R01931, EC 2.8.1.1). Catalysed by thiosulfate/3-mercaptopyruvate sulfurtransferase: sseA (PMYSY11_2963), rhdA (PMYSY11_4035); thiosulfate sulfurtransferase: glpE (PMYSY11_0647); thiosulfate sulfurtransferase: PMYSY11_2648.
* L-Homoserine => O-Succinyl-L-homoserine. Succinyl-CoA + L-Homoserine <=> CoA + O-Succinyl-L-homoserine (R01777, EC 2.3.1.46). Catalysed by homoserine O-acetyltransferase/O-succinyltransferase: metXS (PMYSY11_0441).

[Other genes on the map]
* cysA (PMYSY11_3407): sulfate\/thiosulfate ABC transporter ATP binding subunit [K02045; EC 7.3.2.3]
* cysU (PMYSY11_1033): sulfate/thiosulfate transport system permease protein [K02046]
* cysU (PMYSY11_3409): sulfate/thiosulfate transport system permease protein [K02046]
* cysW (PMYSY11_1034): sulfate/thiosulfate transport system permease protein [K02047]
* cysW (PMYSY11_3410): sulfate/thiosulfate transport system permease protein [K02047]
* cysP (PMYSY11_3408): sulfate/thiosulfate transport system substrate-binding protein [K02048]
* sbp (PMYSY11_1032): sulfate/thiosulfate transport system substrate-binding protein [K23163]

This pathway is Sulfur metabolism - Pseudomonas marincola.
KEGG pathway pmao00920
Class: Metabolism > Energy metabolism

[Modules complete in this genome]
* Cysteine biosynthesis, serine => cysteine (M00021)
* Assimilatory sulfate reduction, sulfate => H2S (M00176)
